Organism: Geotoga petraea. Proteins placed by automatic annotation (unreviewed entries).

Member: thymidylate synthase (FAD) (EC 2.1.1.148). Genes: thyX (SAMN04488588_0346, A0A1G6IE07)
  dUMP + (6R)-5,10-methylene-5,6,7,8-tetrahydrofolate + NADPH + H(+) = dTMP + (6S)-5,6,7,8-tetrahydrofolate + NADP(+) [RHEA:29043]

Pathway: dTTP biosynthesis (pyrimidine metabolism) in Geotoga petraea.
